One subsystem of EMBL GEMs Ensifer aridi TW10, a genome-scale metabolic model of Ensifer aridi TW10: 6 reactions and 4 genes.
The model file names no subsystems; reactions are grouped by the subsystem or pathway that their identifiers have in BiGG, VMH, KEGG or MetaCyc, so a group may be only a fragment of its pathway.

- ATP + Coenzyme A + Hexadecanoate (n-C16:0) -> AMP + Palmitoyl-CoA (n-C16:0CoA) + Diphosphate in the cytosol. Fatty acid  CoA ligase  hexadecanoate (EC 6.2.1.3), encoded by WP_026612922.1 or WP_026614801.1 or WP_026617266.1 or WP_034885184.1.
- ATP + Coenzyme A + Hexadecenoate (n-C16:1) -> AMP + Hexadecenoyl-CoA (n-C16:1CoA) + Diphosphate in the cytosol. Fatty acid  CoA ligase  hexadecenoate, encoded by WP_026612922.1 or WP_026614801.1 or WP_026617266.1 or WP_034885184.1.
- ATP + Coenzyme A + Octadecanoate (n-C18:0) -> AMP + Diphosphate + Stearoyl-CoA (n-C18:0CoA) in the cytosol. Fatty acid  CoA ligase  octadecanoate (EC 6.2.1.3), encoded by WP_034885184.1.
- ATP + Coenzyme A + Octadecenoate (n-C18:1) -> AMP + Octadecenoyl-CoA (n-C18:1CoA) + Diphosphate in the cytosol. Fatty acid  CoA ligase  octadecenoate, encoded by WP_026612922.1 or WP_026614801.1 or WP_026617266.1 or WP_034885184.1.
- ATP + Coenzyme A + Arachidic acid -> AMP + Diphosphate + Arachidyl coenzyme A in the cytosol. Fatty-acid--CoA ligase, encoded by WP_034885184.1.
- ATP + Coenzyme A + Octanoate (n-C8:0) -> AMP + Octanoyl-CoA (n-C8:0CoA) + Diphosphate in the cytosol. Fatty-acid--CoA ligase (octanoate) (EC 6.2.1.3), encoded by WP_034885184.1.

Subsystem: Fatty acid activation